Pxk
Organism: Rattus norvegicus (translated from human by orthology)
Evidence: text mining, prediction, high-throughput screens or automatic expansion of pathway diagrams; not curated as such by hand
Identifier: Q4FZZ1
Protein name: PX domain-containing protein kinase-like protein

Text-mined or predicted regulation:
- Transcription factors without a cited paper, each regulates transcription of Pxk: A0A8I5ZMQ8, A6KC47, E2f4, Esr1, Ets1, Fos, Foxa1, Mitf, Prdm14, Tal1 [PAZAR, DoRothEA confidence D]; A6K0R2, Atf4, Lyl1 [ReMap, DoRothEA confidence D]; Fosl1 [ENCODE-proximal]